Organism: Brachypodium distachyon
Source: BrachypodiumCyc table of 20230103 (computationally predicted pathway/genome database)

Reactions in order:
1. prenyl diphosphate + 3-methylbut-3-en-1-yl diphosphate => geranyl diphosphate + diphosphate (EC 2.5.1.1)
   enzyme: geranyl diphosphate synthase, encoded by Bradi1g23510
2. geranyl diphosphate + 3-methylbut-3-en-1-yl diphosphate => (2E,6E)-farnesyl diphosphate + diphosphate (EC 2.5.1.10)
   enzyme: farnesyl diphosphate synthase, encoded by Bradi1g23510, Bradi2g17990, Bradi2g47310, Bradi2g47610, Bradi5g24640
3. (2E,6E)-farnesyl diphosphate + 3-methylbut-3-en-1-yl diphosphate => geranylgeranyl diphosphate + diphosphate (EC 2.5.1.29)
   enzyme: geranylgeranyl diphosphate synthase, encoded by Bradi1g23510, Bradi2g08730, Bradi2g17990, Bradi2g47310, Bradi2g47610, Bradi3g51245
4. H+ + pyruvate + D-glyceraldehyde 3-phosphate => 1-deoxy-D-xylulose 5-phosphate + CO2 (EC 2.2.1.7)
   enzyme: 1-deoxy-D-xylulose-5-phosphate synthase, encoded by Bradi1g54890, Bradi2g25550
5. 1-deoxy-D-xylulose 5-phosphate + NADPH + H+ => 2-C-methyl-D-erythritol 4-phosphate + NADP+ (EC 1.1.1.267)
   enzyme: 1-deoxy-D-xylulose 5-phosphate reductoisomerase, encoded by Bradi1g54890, Bradi2g00650
6. H+ + 2-C-methyl-D-erythritol 4-phosphate + CTP => 4-(cytidine 5'-diphospho)-2-C-methyl-D-erythritol + diphosphate (EC 2.7.7.60)
   enzyme: 2-C-methyl-D-erythritol 4-phosphate cytidylyltransferase, encoded by Bradi2g57260
7. 4-(cytidine 5'-diphospho)-2-C-methyl-D-erythritol + ATP => H+ + 2-phospho-4-(cytidine 5'-diphospho)-2-C-methyl-D-erythritol + ADP (EC 2.7.1.148)
   enzyme: 4-(cytidine 5'-diphospho)-2-C-methyl-D-erythritol kinase, encoded by Bradi2g52610
8. 2-phospho-4-(cytidine 5'-diphospho)-2-C-methyl-D-erythritol => 2-C-methyl-D-erythritol-2,4-cyclodiphosphate + CMP (EC 4.6.1.12)
   enzyme: 2-C-methyl-D-erythritol 2,4-cyclodiphosphate synthase, encoded by Bradi3g51750
9. 2-C-methyl-D-erythritol-2,4-cyclodiphosphate + a reduced flavodoxin => (E)-4-hydroxy-3-methylbut-2-en-1-yl diphosphate + an oxidized flavodoxin + H2O + H+ (EC 1.17.7.3)
   no enzyme is linked to this step in the database
10. (E)-4-hydroxy-3-methylbut-2-en-1-yl diphosphate + 2 reduced ferredoxin [iron-sulfur] cluster + 2 H+ => 3-methylbut-3-en-1-yl diphosphate + 2 oxidized ferredoxin [iron-sulfur] cluster + H2O (EC 1.17.7.4)
   enzyme: isopentenyl-diphosphate:NAD(P)+ oxidoreductase, encoded by Bradi1g09710
11. 3-methylbut-3-en-1-yl diphosphate <=> prenyl diphosphate (EC 5.3.3.2)
   enzyme: isopentenyl-diphosphate Δ-isomerase, encoded by Bradi1g25350, Bradi2g25360, Bradi3g53887
12. (E)-4-hydroxy-3-methylbut-2-en-1-yl diphosphate + 2 reduced ferredoxin [iron-sulfur] cluster + 2 H+ => prenyl diphosphate + 2 oxidized ferredoxin [iron-sulfur] cluster + H2O (EC 1.17.7.4)
   enzyme: dimethylallyl-diphosphate:NAD(P)+ oxidoreductase, encoded by Bradi1g09710
   follows step 9

Genes (17): Bradi1g23510, Bradi2g17990, Bradi2g47310, Bradi2g47610, Bradi5g24640, Bradi2g08730, Bradi3g51245, Bradi1g54890, Bradi2g25550, Bradi2g00650, Bradi2g57260, Bradi2g52610, Bradi3g51750, Bradi1g09710, Bradi1g25350, Bradi2g25360, Bradi3g53887

The pathway described above is: superpathway of geranylgeranyl diphosphate biosynthesis II (via MEP)

Identifier: PWY-5121
Synonyms: GGPP biosynthesis II (plastidic)
Pathway class: Diterpenoid Biosynthesis; Geranylgeranyl Diphosphate Biosynthesis
Sub-pathways: geranylgeranyl diphosphate biosynthesis; trans, trans-farnesyl diphosphate biosynthesis; methylerythritol phosphate pathway I
Evidence in the reference record: computational

Summary (from the reference record of this pathway):
Geranylgeranyl diphosphate (also known as geranylgeranyl pyrophosphate, or GGPP) is a crucial compound involved in the biosynthesis of a number of classes of metabolites and geranylgeranyl diphosphate is also used in posttranslational modifications of proteins (geranylgeranylation) which is important for membrane adhesion as well as the function of some proteins [PMID 11500541, 16183844]. In Arabidopsis, GGPP can be made in the cytosol, via mevalonate (shown in superpathway of geranylgeranyldiphosphate biosynthesis I (via mevalonate)) or in the plastid, via MEP, (depicted in this pathway). The GGPP made in these different locations has different fates. In plants, cytosolic GGPP is mainly used in the geranylgeranylation of proteins [PMID 12427975]. The GGPP synthesized in the plastids is an intermediate in the biosynthesis of essentail compounds such as chlorophylls, carotenoids, tocopherols, plastoquinones, and gibberellins [PMID 12427975], as well as a variety of secondary metabolites. GGPP may be synthesized from (2E,6E)-farnesyl diphosphate either by dedicated enzymes, such as the farnesyltranstransferase of Saccharomyces cerevisiae S288C, or by the action of polyprenyl transferases such as the solanesyl diphosphate synthase from Rhodobacter capsulatus or octaprenyl diphosphate synthase from Escherichia coli K12. It should be noted that the building blocks for (2E,6E)-farnesyl diphosphate are synthesized in different organisms by different pathways. While most eukaryotes and some bacteria use the mevalonate pathway I, most bacteria, as well as green algae utilize the methylerythritol phosphate pathway I (as described in the two superpathways superpathway of geranylgeranyldiphosphate biosynthesis I (via mevalonate) and superpathway of geranylgeranyl diphosphate biosynthesis II (via MEP)).
